One subsystem of EMBL GEMs Leptospirillum ferrooxidans C2 3, a genome-scale metabolic model of Leptospirillum ferrooxidans C2 3: 7 reactions and 10 genes.
The model file names no subsystems; reactions are grouped by the subsystem or pathway that their identifiers have in BiGG, VMH, KEGG or MetaCyc, so a group may be only a fragment of its pathway.

- 2 Fe3+ [extracellular space] + Ubiquinol [cytosol] => 2 Fe2+ [extracellular space] + 2 H+ [extracellular space] + Ubiquinone [cytosol]. Quinon:iron(III) oxidoreductase, no gene assigned.
- 2 Flavodoxin reduced + H+ + NADH + 2 NADP+ <=> 2 Flavodoxin semi oxidized + NAD+ + 2 NADPH in the cytosol. Flavodoxin : nadp reductase, encoded by WP_014448266.1 and WP_081495403.1.
- H+ + NADH + 2 NADP+ + Ferredoxin (reduced form 4:2) => NAD+ + 2 NADPH + Ferredoxin (oxidized form 4:2) in the cytosol. Ferredoxin : nadp reductase, encoded by WP_014448266.1 and WP_081495403.1.
- 3 H+ [cytosol] + NADH [cytosol] + Ubiquinone [cytosol] => NAD+ [cytosol] + 2 H+ [extracellular space] + Ubiquinol [cytosol]. NADH dehydrogenase, encoded by WP_014448727.1 or WP_014449860.1 or WP_014449861.1.
- Ferrocytochrome c C42H53FeN8O6S2 + Ferricytochrome c <=> Ferricytochrome b + Ferrocytochrome C in the cytosol. Cytochrome b Cytochrome c electron transfer, encoded by WP_014449025.1.
- Menaquinol 8 [cytosol] + 2 Ferricytochrome b [cytosol] => Menaquinone 8 [cytosol] + 2 H+ [periplasm] + 2 Ferrocytochrome c C42H53FeN8O6S2 [cytosol]. Cytochrome b Menaquinone oxidoreductase, encoded by WP_014448622.1.
- 2 H+ [cytosol] + H2 [cytosol] + Menaquinone 8 [cytosol] => Menaquinol 8 [cytosol] + 2 H+ [extracellular space]. Hydrogenase (menaquinone8: 2 protons), encoded by WP_014450581.1 and WP_014450582.1 and WP_014450583.1.

Subsystem: Energy Metabolism